One subsystem of EMBL GEMs Gordonia paraffinivorans NBRC 108238, a genome-scale metabolic model of Gordonia paraffinivorans NBRC 108238: 11 reactions and 8 genes.
The model file names no subsystems; reactions are grouped by the subsystem or pathway that their identifiers have in BiGG, VMH, KEGG or MetaCyc, so a group may be only a fragment of its pathway.

- H+ + NADPH + O2 + Palmitoyl-CoA (n-C16:0CoA) → 2 H2O + Hexadecenoyl-CoA (n-C16:1CoA) + NADP+ in the cytosol. Palmitoyl CoA desaturase  n C160CoA   n C161CoA (EC 1.14.19.1), encoded by WP_006899684.1.
- H+ + NADPH + O2 + Stearoyl-CoA (n-C18:0CoA) → 2 H2O + NADP+ + Octadecenoyl-CoA (n-C18:1CoA) in the cytosol. Stearoyl CoA desaturase  n C180CoA   n C181CoA (EC 1.14.19.1), encoded by WP_006899241.1 or WP_006902145.1.
- ATP + 9 CoA + 7 FAD + 8 H2O + 8 NAD+ + Octadecenoate (n-C18:1) → 9 Acetyl-CoA + AMP + 7 FADH2 + 8 H+ + 8 NADH + Diphosphate in the cytosol. FAO10, encoded by WP_006899516.1 and WP_006899904.1 and E1P53_RS13875 [WP_006901075_1] and E1P53_RS13880 [WP_006901076_1].
- Dodecanoate (n-C12:0) + 3 H+ + Malonyl-CoA + 2 NADPH → CO2 + CoA + H2O + 2 NADP+ + Tetradecanoate (n-C14:0) in the cytosol. Fatty acid synthase  n C140 (EC 2.3.1.85), encoded by WP_006900472.1.
- ATP + 7 CoA + 6 FAD + 6 H2O + 6 NAD+ + Tetradecanoate (n-C14:0) → 7 Acetyl-CoA + AMP + 6 FADH2 + 6 H+ + 6 NADH + Diphosphate in the cytosol. Fatty acid oxidation (tetradecanoate), encoded by WP_006899516.1 and WP_006899904.1 and E1P53_RS13875 [WP_006901075_1] and E1P53_RS13880 [WP_006901076_1].
- 4 H+ + Malonyl-CoA + 3 NADPH + O2 + Tetradecanoate (n-C14:0) → CO2 + CoA + 3 H2O + Hexadecenoate (n-C16:1) + 3 NADP+ in the cytosol. Fatty acid synthase  n C161, no gene assigned.
- ATP + 8 CoA + 6 FAD + 7 H2O + Hexadecenoate (n-C16:1) + 7 NAD+ → 8 Acetyl-CoA + AMP + 6 FADH2 + 7 H+ + 7 NADH + Diphosphate in the cytosol. FAO11, encoded by WP_006899516.1 and WP_006899904.1 and E1P53_RS13875 [WP_006901075_1] and E1P53_RS13880 [WP_006901076_1].
- H2O + Phosphatidylethanolamine (dihexadecanoyl, n-C16:0) → 2-Acyl-sn-glycero-3-phosphoethanolamine (n-C16:0) + H+ + Hexadecanoate (n-C16:0) in the cytosol. PLIPA1E160 (EC 3.1.1.32), no gene assigned.
- ATP + 8 CoA + 7 FAD + 7 H2O + Hexadecanoate (n-C16:0) + 7 NAD+ → 8 Acetyl-CoA + AMP + 7 FADH2 + 7 H+ + 7 NADH + Diphosphate in the cytosol. Fatty acid oxidation (n-C16:0), encoded by WP_006899516.1 and WP_006899904.1 and E1P53_RS13875 [WP_006901075_1] and E1P53_RS13880 [WP_006901076_1].
- H2O + Phosphatidylethanolamine (dioctadecanoyl, n-C18:0) → 2-Acyl-sn-glycero-3-phosphoethanolamine (n-C18:0) + H+ + Octadecanoate (n-C18:0) in the cytosol. PLIPA1E180 (EC 3.1.1.32), no gene assigned.
- ATP + 9 CoA + 8 FAD + 8 H2O + 8 NAD+ + Octadecanoate (n-C18:0) → 9 Acetyl-CoA + AMP + 8 FADH2 + 8 H+ + 8 NADH + Diphosphate in the cytosol. Fatty acid oxidation (octadecanoate), encoded by WP_006899516.1 and WP_006899904.1 and E1P53_RS13875 [WP_006901075_1] and E1P53_RS13880 [WP_006901076_1].

Subsystem: Fatty Acid Metabolism